Organism: Solanum tuberosum
Source: PotatoCyc table of 20230103 (computationally predicted pathway/genome database)

Steps:
1. formaldehyde + a tetrahydrofolate => a 5,10-methylenetetrahydrofolate + H2O (EC 2.1.2; spontaneous)
2. a 5,10-methylenetetrahydrofolate + NADP+ <=> a 5,10-methenyltetrahydrofolate + NADPH (EC 1.5.1.5)
   enzyme: methylenetetrahydrofolate dehydrogenase, encoded by Soltu.DM.01G033180, Soltu.DM.08G007630, Soltu.DM.10G026400, Soltu.DM.10G026420
3. a 5,10-methenyltetrahydrofolate + H2O <=> an N10-formyltetrahydrofolate + H+ (EC 3.5.4.9)
   enzyme: methenyltetrahydrofolate cyclohydrolase, encoded by Soltu.DM.01G033180, Soltu.DM.08G007630, Soltu.DM.10G026400, Soltu.DM.10G026420
4. an N10-formyltetrahydrofolate + H2O => a tetrahydrofolate + formate + H+ (EC 3.5.1.10)
   enzyme: formyltetrahydrofolate deformylase, encoded by Soltu.DM.06G018030, Soltu.DM.08G024730

Genes (6): Soltu.DM.01G033180, Soltu.DM.08G007630, Soltu.DM.10G026400, Soltu.DM.10G026420, Soltu.DM.06G018030, Soltu.DM.08G024730

This is the pathway formaldehyde oxidation VII (THF pathway)

Identifier: PWY-7909
Pathway class: Formaldehyde Oxidation
Linked pathways: formate -> formate assimilation into 5,10-methylenetetrahydrofolate -> formate oxidation to CO2
Evidence in the reference record: computational
